Organism: Fusarium kuroshium. Proteins placed by automatic annotation (unreviewed entries).

Other members. Genes: CDV36_008979 (A0A3M2S1F8)

Pathway: glycogen biosynthesis (glycan biosynthesis) in Fusarium kuroshium.
